Pathway: DNA replication - Enterobacter roggenkampii DSM 16690
KEGG pathway ern03030
Organism: Enterobacter roggenkampii DSM 16690 (Prokaryotes > Bacteria > Enterobacteria > Enterobacter)
Projected from a reference pathway through KEGG orthologs, so not all of it need apply to this organism.
Class: Genetic Information Processing > Replication and repair

[Genes]
BFV67_13255: DNA polymerase III subunit theta [K02345; EC 2.7.7.7]
BFV67_04090: DNA polymerase III subunit epsilon [K02342; EC 2.7.7.7]
BFV67_03930: DNA polymerase III subunit alpha [K02337; EC 2.7.7.7]
BFV67_04925: DNA polymerase III subunit gamma/tau [K02343; EC 2.7.7.7]
BFV67_08160: DNA polymerase III subunit delta' [K02341; EC 2.7.7.7]
BFV67_05755: DNA polymerase III subunit delta [K02340; EC 2.7.7.7]
BFV67_03005: DNA polymerase III subunit psi [K02344; EC 2.7.7.7]
BFV67_19625: DNA polymerase III subunit chi [K02339; EC 2.7.7.7]
BFV67_00010: DNA polymerase III subunit beta [K02338; EC 2.7.7.7]
BFV67_01500: replicative DNA helicase [K02314; EC 5.6.2.3]
BFV67_18820: DNA primase [K02316; EC 2.7.7.101]
BFV67_01545: ssDNA-binding protein [K03111]
BFV67_22635: single-stranded DNA-binding protein [K03111]
BFV67_04085: ribonuclease HI [K03469; EC 3.1.26.4]
BFV67_03925: ribonuclease HII [K03470; EC 3.1.26.4]
BFV67_21940: DNA polymerase I [K02335; EC 2.7.7.7]
BFV67_00420: DNA ligase B [K01972; EC 6.5.1.2]
ligA (BFV67_15910): DNA ligase (NAD(+)) LigA [K01972; EC 6.5.1.2]
